# Chromatin organisation > post-translational histone modification > histone lysine methylation > class-I histone methyltransferase activities > PRC2 histone methylation complex > VRN/FIS/EMF core subcomplexes > component MSI1

Organism: Lupinus albus
Source: MapMan bin assignment (PLAZA 5.0)

Genes assigned to this bin (2):
- Lalb_Chr12g0209011
- Lalb_Chr07g0188551

Identifier: 12.3.3.2.1.1.1
Parent bin: Chromatin organisation > post-translational histone modification > histone lysine methylation > class-I histone methyltransferase activities > PRC2 histone methylation complex > VRN/FIS/EMF core subcomplexes
